Gut microbiome atlas model msp_0162: Glycolysis / Gluconeogenesis
Organism: unclassified Blautia (metagenomic species pangenome msp_0162)
21 reactions.
The model file names no subsystems; reactions are grouped by the subsystem or pathway that their identifiers have in BiGG, VMH, KEGG or MetaCyc, so a group may be only a fragment of its pathway.

1. 2-Phospho-D-glycerate hydro-lyase, EC 4.2.1.11
   2-Phospho-D-glycerate ⇌ H2O + Phosphoenolpyruvate  (cytosol)

2. ATP:pyruvate O2-phosphotransferase, EC 2.7.1.40
   ADP + Phosphoenolpyruvate → ATP + Pyruvate  (cytosol)

3. pyruvate:thiamin diphosphate acetaldehydetransferase, EC 1.2.4.1, 2.2.1.6, 4.1.1.1
   Pyruvate + TPP + H+ → CO2 + 2-Hydroxyethyl-ThPP  (cytosol)

4. (S)-Lactate:NAD+ oxidoreductase, EC 1.1.1.27
   NADH + Pyruvate + H+ → NAD + L-Lactate  (cytosol)

5. pyruvate:ferredoxin 2-oxidoreductase (CoA-acetylating), EC 1.2.7.1
   CoA + Pyruvate + 2 Oxidizedferredoxin → CO2 + Acetyl-CoA + 2 H+ + 2 Reducedferredoxin  (cytosol)

6. acetyl-CoA:enzyme N6-(dihydrolipoyl)lysine S-acetyltransferase, EC 2.3.1.12
   Acetyl-CoA + Dihydrolipoamide ⇌ CoA + S-Acetyldihydrolipoamide  (cytosol)

7. Ethanol:NADP+ oxidoreductase, EC 1.1.1.2, 1.1.1.71
   NADP + Ethanol ⇌ NADPH + H+ + Acetaldehyde  (cytosol)

8. Acetaldehyde:NAD+ oxidoreductase, EC 1.2.1.3, 1.2.1.5
   H2O + NAD + Acetaldehyde → NADH + Acetate + 2 H+  (cytosol)

9. Ethanol:NAD+ oxidoreductase, EC 1.1.1.1, 1.1.1.71
   NAD + Ethanol ⇌ NADH + H+ + Acetaldehyde  (cytosol)

10. alpha-D-Glucose 1-phosphate 1,6-phosphomutase, EC 5.4.2.2, 5.4.2.5
   Glucose-1-phosphate ⇌ D-glucose-6-phosphate  (cytosol)

11. alpha-D-Glucose 6-phosphate ketol-isomerase, EC 5.1.3.15, 5.3.1.9
   D-glucose-6-phosphate ⇌ beta-D-Glucose 6-phosphate  (cytosol)

12. beta-D-Glucose 6-phosphate ketol-isomerase, EC 5.3.1.9
   beta-D-Glucose 6-phosphate ⇌ D-fructose-6-phosphate  (cytosol)

13. D-Glyceraldehyde-3-phosphate ketol-isomerase, EC 5.3.1.1
   Glyceraldehyde3-phosphate ⇌ Glycerone-phosphate  (cytosol)

14. D-Glyceraldehyde-3-phosphate:NAD+ oxidoreductase(phosphorylating), EC 1.2.1.12, 1.2.1.13, 1.2.1.59
   NAD + Phosphate + Glyceraldehyde3-phosphate ⇌ NADH + 1,3-Bisphospho-D-glycerate  (cytosol)

15. ATP:3-phospho-D-glycerate 1-phosphotransferase, EC 2.7.2.3
   ADP + 1,3-Bisphospho-D-glycerate → ATP + H+ + 3-Phosphoglycerate  (cytosol)

16. 2-Phospho-D-glycerate 2,3-phosphomutase, EC 5.4.2.1, 5.4.2.4
   2-Phospho-D-glycerate ⇌ 3-Phosphoglycerate  (cytosol)

17. alpha-D-Glucose 1-epimerase, EC 5.1.3.3
   D-Glucose ⇌ beta-D-Glucose  (cytosol)

18. ATP:D-glucose 6-phosphotransferase, EC 2.7.1.1, 2.7.1.2
   ATP + beta-D-Glucose → ADP + beta-D-Glucose 6-phosphate  (cytosol)

19. Arbutin 6-phosphate glucohydrolase, EC 3.2.1.86
   H2O + Arbutin-6P → Quinol + beta-D-Glucose 6-phosphate  (cytosol)

20. Salicin 6-phosphate glucohydrolase, EC 3.2.1.86
   H2O + Salicin-6P → beta-D-Glucose 6-phosphate + Saligenin  (cytosol)

21. Protein-N(pai)-phosphohistidine:sugar N(pai)-phosphotransferase, EC 2.7.1.69
   D-Glucose + H+ + Protein N-pros-phosphohistidine → D-glucose-6-phosphate + Protein histidine  (cytosol)